MapMan bin: RNA biosynthesis > RNA polymerase II-dependent transcription > transcription initiation > TFIIe basal transcription factor heterodimer > subunit alpha
Species: Vanilla planifolia
Database: MapMan bin assignment (PLAZA 5.0)
Identifier: 15.3.3.3.1
Parent bin: RNA biosynthesis > RNA polymerase II-dependent transcription > transcription initiation > TFIIe basal transcription factor heterodimer

Genes assigned to this bin (2):
- HPP92_009419
- HPP92_015357
